Transport reactions in Homo sapiens (part 29 of 33)
Subsystem of ecHumanGEM (ecModels, model), a genome-scale metabolic model of Homo sapiens. It holds 8134 reactions and 608 genes.

- H+ [extracellular] + Seryl-Phenylalanyl-Lysine [extracellular] → H+ [cytosol] + Seryl-Phenylalanyl-Lysine [cytosol]. Transport of SerPheLys, Extracellular, encoded by SLC15A1 or SLC15A2.
- H+ [cytosol] + Seryl-Phenylalanyl-Lysine [cytosol] → H+ [extracellular] + Seryl-Phenylalanyl-Lysine [extracellular]. Transport of SerPheLys, Extracellular (reversible), encoded by SLC15A1 or SLC15A2.
- H+ [extracellular] + Seryl-Tryptophanyl-Histidine [extracellular] → H+ [cytosol] + Seryl-Tryptophanyl-Histidine [cytosol]. Transport of SerTrpHis, Extracellular, encoded by SLC15A1 or SLC15A2.
- H+ [cytosol] + Seryl-Tryptophanyl-Histidine [cytosol] → H+ [extracellular] + Seryl-Tryptophanyl-Histidine [extracellular]. Transport of SerTrpHis, Extracellular (reversible), encoded by SLC15A1 or SLC15A2.
- H+ [extracellular] + Threonyl-Arginyl-Tyrosine [extracellular] → H+ [cytosol] + Threonyl-Arginyl-Tyrosine [cytosol]. Transport of ThrArgtyr, Extracellular, encoded by SLC15A1 or SLC15A2.
- H+ [cytosol] + Threonyl-Arginyl-Tyrosine [cytosol] → H+ [extracellular] + Threonyl-Arginyl-Tyrosine [extracellular]. Transport of ThrArgtyr, Extracellular (reversible), encoded by SLC15A1 or SLC15A2.
- H+ [extracellular] + Threonyl-Asparaginyl-Tyrosine [extracellular] → H+ [cytosol] + Threonyl-Asparaginyl-Tyrosine [cytosol]. Transport of ThrAsntyr, Extracellular, encoded by SLC15A1 or SLC15A2.
- H+ [cytosol] + Threonyl-Asparaginyl-Tyrosine [cytosol] → H+ [extracellular] + Threonyl-Asparaginyl-Tyrosine [extracellular]. Transport of ThrAsntyr, Extracellular (reversible), encoded by SLC15A1 or SLC15A2.
- H+ [extracellular] + Threonyl-Glutaminyl-Glutamate [extracellular] → H+ [cytosol] + Threonyl-Glutaminyl-Glutamate [cytosol]. Transport of ThrGlnGlu, Extracellular, encoded by SLC15A1 or SLC15A2.
- H+ [cytosol] + Threonyl-Glutaminyl-Glutamate [cytosol] → H+ [extracellular] + Threonyl-Glutaminyl-Glutamate [extracellular]. Transport of ThrGlnGlu, Extracellular (reversible), encoded by SLC15A1 or SLC15A2.
- H+ [extracellular] + Threonyl-Glutaminyl-Tyrosine [extracellular] → H+ [cytosol] + Threonyl-Glutaminyl-Tyrosine [cytosol]. Transport of ThrGlntyr, Extracellular, encoded by SLC15A1 or SLC15A2.
- H+ [cytosol] + Threonyl-Glutaminyl-Tyrosine [cytosol] → H+ [extracellular] + Threonyl-Glutaminyl-Tyrosine [extracellular]. Transport of ThrGlntyr, Extracellular (reversible), encoded by SLC15A1 or SLC15A2.
- H+ [extracellular] + Threonyl-Histidinyl-Histidine [extracellular] → H+ [cytosol] + Threonyl-Histidinyl-Histidine [cytosol]. Transport of ThrHisHis, Extracellular, encoded by SLC15A1 or SLC15A2.
- H+ [cytosol] + Threonyl-Histidinyl-Histidine [cytosol] → H+ [extracellular] + Threonyl-Histidinyl-Histidine [extracellular]. Transport of ThrHisHis, Extracellular (reversible), encoded by SLC15A1 or SLC15A2.
- H+ [extracellular] + Threonyl-Isoleucyl-Arginine [extracellular] → H+ [cytosol] + Threonyl-Isoleucyl-Arginine [cytosol]. Transport of ThrIleArg, Extracellular, encoded by SLC15A1 or SLC15A2.
- H+ [cytosol] + Threonyl-Isoleucyl-Arginine [cytosol] → H+ [extracellular] + Threonyl-Isoleucyl-Arginine [extracellular]. Transport of ThrIleArg, Extracellular (reversible), encoded by SLC15A1 or SLC15A2.
- H+ [extracellular] + Threonyl-Methionyl-Arginine [extracellular] → H+ [cytosol] + Threonyl-Methionyl-Arginine [cytosol]. Transport of ThrMetArg, Extracellular, encoded by SLC15A1 or SLC15A2.
- H+ [cytosol] + Threonyl-Methionyl-Arginine [cytosol] → H+ [extracellular] + Threonyl-Methionyl-Arginine [extracellular]. Transport of ThrMetArg, Extracellular (reversible), encoded by SLC15A1 or SLC15A2.
- H+ [extracellular] + Threonyl-Phenylalanyl-Arginine [extracellular] → H+ [cytosol] + Threonyl-Phenylalanyl-Arginine [cytosol]. Transport of ThrPheArg, Extracellular, encoded by SLC15A1 or SLC15A2.
- H+ [cytosol] + Threonyl-Phenylalanyl-Arginine [cytosol] → H+ [extracellular] + Threonyl-Phenylalanyl-Arginine [extracellular]. Transport of ThrPheArg, Extracellular (reversible), encoded by SLC15A1 or SLC15A2.
- H+ [extracellular] + Threonyl-Seryl-Arginine [extracellular] → H+ [cytosol] + Threonyl-Seryl-Arginine [cytosol]. Transport of ThrSerArg, Extracellular, encoded by SLC15A1 or SLC15A2.
- H+ [cytosol] + Threonyl-Seryl-Arginine [cytosol] → H+ [extracellular] + Threonyl-Seryl-Arginine [extracellular]. Transport of ThrSerArg, Extracellular (reversible), encoded by SLC15A1 or SLC15A2.
- H+ [extracellular] + Threonyl-Threonyl-Arginine [extracellular] → H+ [cytosol] + Threonyl-Threonyl-Arginine [cytosol]. Transport of ThrThrArg, Extracellular, encoded by SLC15A1 or SLC15A2.
- H+ [cytosol] + Threonyl-Threonyl-Arginine [cytosol] → H+ [extracellular] + Threonyl-Threonyl-Arginine [extracellular]. Transport of ThrThrArg, Extracellular (reversible), encoded by SLC15A1 or SLC15A2.
- H+ [extracellular] + Threonyl-Tyrosyl-Methionine [extracellular] → H+ [cytosol] + Threonyl-Tyrosyl-Methionine [cytosol]. Transport of ThrtyrMet, Extracellular, encoded by SLC15A1 or SLC15A2.
- H+ [cytosol] + Threonyl-Tyrosyl-Methionine [cytosol] → H+ [extracellular] + Threonyl-Tyrosyl-Methionine [extracellular]. Transport of ThrtyrMet, Extracellular (reversible), encoded by SLC15A1 or SLC15A2.
- H+ [extracellular] + Tryptophanyl-Alanyl-Proline [extracellular] → H+ [cytosol] + Tryptophanyl-Alanyl-Proline [cytosol]. Transport of TrpAlaPro, Extracellular, encoded by SLC15A1 or SLC15A2.
- H+ [cytosol] + Tryptophanyl-Alanyl-Proline [cytosol] → H+ [extracellular] + Tryptophanyl-Alanyl-Proline [extracellular]. Transport of TrpAlaPro, Extracellular (reversible), encoded by SLC15A1 or SLC15A2.
- H+ [extracellular] + Tryptophanyl-Arginyl-Alanine [extracellular] → H+ [cytosol] + Tryptophanyl-Arginyl-Alanine [cytosol]. Transport of TrpArgAla, Extracellular, encoded by SLC15A1 or SLC15A2.
- H+ [cytosol] + Tryptophanyl-Arginyl-Alanine [cytosol] → H+ [extracellular] + Tryptophanyl-Arginyl-Alanine [extracellular]. Transport of TrpArgAla, Extracellular (reversible), encoded by SLC15A1 or SLC15A2.
- H+ [extracellular] + Tryptophanyl-Aspartyl-Aspartate [extracellular] → H+ [cytosol] + Tryptophanyl-Aspartyl-Aspartate [cytosol]. Transport of TrpAspAsp, Extracellular, encoded by SLC15A1 or SLC15A2.
- H+ [cytosol] + Tryptophanyl-Aspartyl-Aspartate [cytosol] → H+ [extracellular] + Tryptophanyl-Aspartyl-Aspartate [extracellular]. Transport of TrpAspAsp, Extracellular (reversible), encoded by SLC15A1 or SLC15A2.
- H+ [extracellular] + Tryptophanyl-Glutaminyl-Glutamine [extracellular] → H+ [cytosol] + Tryptophanyl-Glutaminyl-Glutamine [cytosol]. Transport of TrpGlnGln, Extracellular, encoded by SLC15A1 or SLC15A2.
- H+ [cytosol] + Tryptophanyl-Glutaminyl-Glutamine [cytosol] → H+ [extracellular] + Tryptophanyl-Glutaminyl-Glutamine [extracellular]. Transport of TrpGlnGln, Extracellular (reversible), encoded by SLC15A1 or SLC15A2.
- H+ [extracellular] + Tryptophanyl-Glutamyl-Glycine [extracellular] → H+ [cytosol] + Tryptophanyl-Glutamyl-Glycine [cytosol]. Transport of TrpGluGly, Extracellular, encoded by SLC15A1 or SLC15A2.
- H+ [cytosol] + Tryptophanyl-Glutamyl-Glycine [cytosol] → H+ [extracellular] + Tryptophanyl-Glutamyl-Glycine [extracellular]. Transport of TrpGluGly, Extracellular (reversible), encoded by SLC15A1 or SLC15A2.
- H+ [extracellular] + Tryptophanyl-Glutamyl-Leucine [extracellular] → H+ [cytosol] + Tryptophanyl-Glutamyl-Leucine [cytosol]. Transport of TrpGluLeu, Extracellular, encoded by SLC15A1 or SLC15A2.
- H+ [cytosol] + Tryptophanyl-Glutamyl-Leucine [cytosol] → H+ [extracellular] + Tryptophanyl-Glutamyl-Leucine [extracellular]. Transport of TrpGluLeu, Extracellular (reversible), encoded by SLC15A1 or SLC15A2.
- H+ [extracellular] + Tryptophanyl-Glutamyl-Proline [extracellular] → H+ [cytosol] + Tryptophanyl-Glutamyl-Proline [cytosol]. Transport of TrpGluPro, Extracellular, encoded by SLC15A1 or SLC15A2.
- H+ [cytosol] + Tryptophanyl-Glutamyl-Proline [cytosol] → H+ [extracellular] + Tryptophanyl-Glutamyl-Proline [extracellular]. Transport of TrpGluPro, Extracellular (reversible), encoded by SLC15A1 or SLC15A2.
- H+ [extracellular] + Tryptophanyl-Glutamyl-Tyrosine [extracellular] → H+ [cytosol] + Tryptophanyl-Glutamyl-Tyrosine [cytosol]. Transport of TrpGlutyr, Extracellular, encoded by SLC15A1 or SLC15A2.
- H+ [cytosol] + Tryptophanyl-Glutamyl-Tyrosine [cytosol] → H+ [extracellular] + Tryptophanyl-Glutamyl-Tyrosine [extracellular]. Transport of TrpGlutyr, Extracellular (reversible), encoded by SLC15A1 or SLC15A2.
- H+ [extracellular] + Tryptophanyl-Glycyl-Leucine [extracellular] → H+ [cytosol] + Tryptophanyl-Glycyl-Leucine [cytosol]. Transport of TrpGlyLeu, Extracellular, encoded by SLC15A1 or SLC15A2.
- H+ [cytosol] + Tryptophanyl-Glycyl-Leucine [cytosol] → H+ [extracellular] + Tryptophanyl-Glycyl-Leucine [extracellular]. Transport of TrpGlyLeu, Extracellular (reversible), encoded by SLC15A1 or SLC15A2.
- H+ [extracellular] + Tryptophanyl-Glycyl-Phenylalanine [extracellular] → H+ [cytosol] + Tryptophanyl-Glycyl-Phenylalanine [cytosol]. Transport of TrpGlyPhe, Extracellular, encoded by SLC15A1 or SLC15A2.
- H+ [cytosol] + Tryptophanyl-Glycyl-Phenylalanine [cytosol] → H+ [extracellular] + Tryptophanyl-Glycyl-Phenylalanine [extracellular]. Transport of TrpGlyPhe, Extracellular (reversible), encoded by SLC15A1 or SLC15A2.
- H+ [extracellular] + Tryptophanyl-Glycyl-Valine [extracellular] → H+ [cytosol] + Tryptophanyl-Glycyl-Valine [cytosol]. Transport of TrpGlyVal, Extracellular, encoded by SLC15A1 or SLC15A2.
- H+ [cytosol] + Tryptophanyl-Glycyl-Valine [cytosol] → H+ [extracellular] + Tryptophanyl-Glycyl-Valine [extracellular]. Transport of TrpGlyVal, Extracellular (reversible), encoded by SLC15A1 or SLC15A2.
- H+ [extracellular] + Tryptophanyl-Histidyl-Methionine [extracellular] → H+ [cytosol] + Tryptophanyl-Histidyl-Methionine [cytosol]. Transport of TrpHisMet, Extracellular, encoded by SLC15A1 or SLC15A2.
- H+ [cytosol] + Tryptophanyl-Histidyl-Methionine [cytosol] → H+ [extracellular] + Tryptophanyl-Histidyl-Methionine [extracellular]. Transport of TrpHisMet, Extracellular (reversible), encoded by SLC15A1 or SLC15A2.
- H+ [extracellular] + Tryptophanyl-Isoleucyl-Lysine [extracellular] → H+ [cytosol] + Tryptophanyl-Isoleucyl-Lysine [cytosol]. Transport of TrpIleLys, Extracellular, encoded by SLC15A1 or SLC15A2.
- H+ [cytosol] + Tryptophanyl-Isoleucyl-Lysine [cytosol] → H+ [extracellular] + Tryptophanyl-Isoleucyl-Lysine [extracellular]. Transport of TrpIleLys, Extracellular (reversible), encoded by SLC15A1 or SLC15A2.
- H+ [extracellular] + Tryptophanyl-Isoleucyl-Tryptophan [extracellular] → H+ [cytosol] + Tryptophanyl-Isoleucyl-Tryptophan [cytosol]. Transport of TrpIleTrp, Extracellular, encoded by SLC15A1 or SLC15A2.
- H+ [cytosol] + Tryptophanyl-Isoleucyl-Tryptophan [cytosol] → H+ [extracellular] + Tryptophanyl-Isoleucyl-Tryptophan [extracellular]. Transport of TrpIleTrp, Extracellular (reversible), encoded by SLC15A1 or SLC15A2.
- H+ [extracellular] + Tryptophanyl-Leucyl-Valine [extracellular] → H+ [cytosol] + Tryptophanyl-Leucyl-Valine [cytosol]. Transport of TrpLeuVal, Extracellular, encoded by SLC15A1 or SLC15A2.
- H+ [cytosol] + Tryptophanyl-Leucyl-Valine [cytosol] → H+ [extracellular] + Tryptophanyl-Leucyl-Valine [extracellular]. Transport of TrpLeuVal, Extracellular (reversible), encoded by SLC15A1 or SLC15A2.
- H+ [extracellular] + Tryptophanyl-Lysine [extracellular] → H+ [cytosol] + Tryptophanyl-Lysine [cytosol]. Transport of TrpLys, Extracellular, encoded by SLC15A1 or SLC15A2.
- H+ [cytosol] + Tryptophanyl-Lysine [cytosol] → H+ [extracellular] + Tryptophanyl-Lysine [extracellular]. Transport of TrpLys, Extracellular (reversible), encoded by SLC15A1 or SLC15A2.
- H+ [extracellular] + Tryptophanyl-Methionyl-Arginine [extracellular] → H+ [cytosol] + Tryptophanyl-Methionyl-Arginine [cytosol]. Transport of TrpMetArg, Extracellular, encoded by SLC15A1 or SLC15A2.
- H+ [cytosol] + Tryptophanyl-Methionyl-Arginine [cytosol] → H+ [extracellular] + Tryptophanyl-Methionyl-Arginine [extracellular]. Transport of TrpMetArg, Extracellular (reversible), encoded by SLC15A1 or SLC15A2.
- H+ [extracellular] + Tryptophanyl-Methionyl-Valine [extracellular] → H+ [cytosol] + Tryptophanyl-Methionyl-Valine [cytosol]. Transport of TrpMetVal, Extracellular, encoded by SLC15A1 or SLC15A2.
- H+ [cytosol] + Tryptophanyl-Methionyl-Valine [cytosol] → H+ [extracellular] + Tryptophanyl-Methionyl-Valine [extracellular]. Transport of TrpMetVal, Extracellular (reversible), encoded by SLC15A1 or SLC15A2.
- H+ [extracellular] + Tryptophanyl-Phenylalanine [extracellular] → H+ [cytosol] + Tryptophanyl-Phenylalanine [cytosol]. Transport of TrpPhe, Extracellular, encoded by SLC15A1 or SLC15A2.
- H+ [cytosol] + Tryptophanyl-Phenylalanine [cytosol] → H+ [extracellular] + Tryptophanyl-Phenylalanine [extracellular]. Transport of TrpPhe, Extracellular (reversible), encoded by SLC15A1 or SLC15A2.
- H+ [extracellular] + Tryptophanyl-Prolyl-Glycine [extracellular] → H+ [cytosol] + Tryptophanyl-Prolyl-Glycine [cytosol]. Transport of TrpProGly, Extracellular, encoded by SLC15A1 or SLC15A2.
- H+ [cytosol] + Tryptophanyl-Prolyl-Glycine [cytosol] → H+ [extracellular] + Tryptophanyl-Prolyl-Glycine [extracellular]. Transport of TrpProGly, Extracellular (reversible), encoded by SLC15A1 or SLC15A2.
- H+ [extracellular] + Tryptophanyl-Prolyl-Leucine [extracellular] → H+ [cytosol] + Tryptophanyl-Prolyl-Leucine [cytosol]. Transport of TrpProLeu, Extracellular, encoded by SLC15A1 or SLC15A2.
- H+ [cytosol] + Tryptophanyl-Prolyl-Leucine [cytosol] → H+ [extracellular] + Tryptophanyl-Prolyl-Leucine [extracellular]. Transport of TrpProLeu, Extracellular (reversible), encoded by SLC15A1 or SLC15A2.
- H+ [extracellular] + Tryptophanyl-Prolyl-Valine [extracellular] → H+ [cytosol] + Tryptophanyl-Prolyl-Valine [cytosol]. Transport of TrpProVal, Extracellular, encoded by SLC15A1 or SLC15A2.
- H+ [cytosol] + Tryptophanyl-Prolyl-Valine [cytosol] → H+ [extracellular] + Tryptophanyl-Prolyl-Valine [extracellular]. Transport of TrpProVal, Extracellular (reversible), encoded by SLC15A1 or SLC15A2.
- H+ [extracellular] + Tryptophanyl-Seryl-Tyrosine [extracellular] → H+ [cytosol] + Tryptophanyl-Seryl-Tyrosine [cytosol]. Transport of TrpSertyr, Extracellular, encoded by SLC15A1 or SLC15A2.
- H+ [cytosol] + Tryptophanyl-Seryl-Tyrosine [cytosol] → H+ [extracellular] + Tryptophanyl-Seryl-Tyrosine [extracellular]. Transport of TrpSertyr, Extracellular (reversible), encoded by SLC15A1 or SLC15A2.
- H+ [extracellular] + Tryptophanyl-Threonyl-Glutamate [extracellular] → H+ [cytosol] + Tryptophanyl-Threonyl-Glutamate [cytosol]. Transport of TrpThrGlu, Extracellular, encoded by SLC15A1 or SLC15A2.
- H+ [cytosol] + Tryptophanyl-Threonyl-Glutamate [cytosol] → H+ [extracellular] + Tryptophanyl-Threonyl-Glutamate [extracellular]. Transport of TrpThrGlu, Extracellular (reversible), encoded by SLC15A1 or SLC15A2.
- H+ [extracellular] + Tryptophanyl-Threonyl-Isoleucine [extracellular] → H+ [cytosol] + Tryptophanyl-Threonyl-Isoleucine [cytosol]. Transport of TrpThrIle, Extracellular, encoded by SLC15A1 or SLC15A2.
- H+ [cytosol] + Tryptophanyl-Threonyl-Isoleucine [cytosol] → H+ [extracellular] + Tryptophanyl-Threonyl-Isoleucine [extracellular]. Transport of TrpThrIle, Extracellular (reversible), encoded by SLC15A1 or SLC15A2.
- H+ [extracellular] + Tryptophanyl-Threonyl-Tyrosine [extracellular] → H+ [cytosol] + Tryptophanyl-Threonyl-Tyrosine [cytosol]. Transport of TrpThrtyr, Extracellular, encoded by SLC15A1 or SLC15A2.
- H+ [cytosol] + Tryptophanyl-Threonyl-Tyrosine [cytosol] → H+ [extracellular] + Tryptophanyl-Threonyl-Tyrosine [extracellular]. Transport of TrpThrtyr, Extracellular (reversible), encoded by SLC15A1 or SLC15A2.
- H+ [extracellular] + Tryptophanyl-Tyrosyl-Glutamine [extracellular] → H+ [cytosol] + Tryptophanyl-Tyrosyl-Glutamine [cytosol]. Transport of TrptyrGln, Extracellular, encoded by SLC15A1 or SLC15A2.
- H+ [cytosol] + Tryptophanyl-Tyrosyl-Glutamine [cytosol] → H+ [extracellular] + Tryptophanyl-Tyrosyl-Glutamine [extracellular]. Transport of TrptyrGln, Extracellular (reversible), encoded by SLC15A1 or SLC15A2.
- H+ [extracellular] + Tryptophanyl-Tyrosyl-Tyrosine [extracellular] → H+ [cytosol] + Tryptophanyl-Tyrosyl-Tyrosine [cytosol]. Transport of Trptyrtyr, Extracellular, encoded by SLC15A1 or SLC15A2.
- H+ [cytosol] + Tryptophanyl-Tyrosyl-Tyrosine [cytosol] → H+ [extracellular] + Tryptophanyl-Tyrosyl-Tyrosine [extracellular]. Transport of Trptyrtyr, Extracellular (reversible), encoded by SLC15A1 or SLC15A2.
- H+ [extracellular] + Tryptophanyl-Valyl-Aspartate [extracellular] → H+ [cytosol] + Tryptophanyl-Valyl-Aspartate [cytosol]. Transport of TrpValAsp, Extracellular, encoded by SLC15A1 or SLC15A2.
- H+ [cytosol] + Tryptophanyl-Valyl-Aspartate [cytosol] → H+ [extracellular] + Tryptophanyl-Valyl-Aspartate [extracellular]. Transport of TrpValAsp, Extracellular (reversible), encoded by SLC15A1 or SLC15A2.
- H+ [extracellular] + Tyrosyl-Alanine [extracellular] → H+ [cytosol] + Tyrosyl-Alanine [cytosol]. Transport of TyrAla, Extracellular, encoded by SLC15A1 or SLC15A2.
- H+ [cytosol] + Tyrosyl-Alanine [cytosol] → H+ [extracellular] + Tyrosyl-Alanine [extracellular]. Transport of TyrAla, Extracellular (reversible), encoded by SLC15A1 or SLC15A2.
- H+ [extracellular] + Tyrosyl-Alaninyl-Phenylalanine [extracellular] → H+ [cytosol] + Tyrosyl-Alaninyl-Phenylalanine [cytosol]. Transport of TyrAlaPhe, Extracellular, encoded by SLC15A1 or SLC15A2.
- H+ [cytosol] + Tyrosyl-Alaninyl-Phenylalanine [cytosol] → H+ [extracellular] + Tyrosyl-Alaninyl-Phenylalanine [extracellular]. Transport of TyrAlaPhe, Extracellular (reversible), encoded by SLC15A1 or SLC15A2.
- H+ [extracellular] + Tyrosyl-Arginyl-Glutamate [extracellular] → H+ [cytosol] + Tyrosyl-Arginyl-Glutamate [cytosol]. Transport of TyrArgGlu, Extracellular, encoded by SLC15A1 or SLC15A2.
- H+ [cytosol] + Tyrosyl-Arginyl-Glutamate [cytosol] → H+ [extracellular] + Tyrosyl-Arginyl-Glutamate [extracellular]. Transport of TyrArgGlu, Extracellular (reversible), encoded by SLC15A1 or SLC15A2.
- H+ [extracellular] + Tyrosyl-Arginyl-Serine [extracellular] → H+ [cytosol] + Tyrosyl-Arginyl-Serine [cytosol]. Transport of TyrArgSer, Extracellular, encoded by SLC15A1 or SLC15A2.
- H+ [cytosol] + Tyrosyl-Arginyl-Serine [cytosol] → H+ [extracellular] + Tyrosyl-Arginyl-Serine [extracellular]. Transport of TyrArgSer, Extracellular (reversible), encoded by SLC15A1 or SLC15A2.
- H+ [extracellular] + Tyrosyl-Aspartyl-Arginine [extracellular] → H+ [cytosol] + Tyrosyl-Aspartyl-Arginine [cytosol]. Transport of TyrAspArg, Extracellular, encoded by SLC15A1 or SLC15A2.
- H+ [cytosol] + Tyrosyl-Aspartyl-Arginine [cytosol] → H+ [extracellular] + Tyrosyl-Aspartyl-Arginine [extracellular]. Transport of TyrAspArg, Extracellular (reversible), encoded by SLC15A1 or SLC15A2.
- H+ [extracellular] + Tyrosyl-Cysteinyl-Glycine [extracellular] → H+ [cytosol] + Tyrosyl-Cysteinyl-Glycine [cytosol]. Transport of TyrCysGly, Extracellular, encoded by SLC15A1 or SLC15A2.
- H+ [cytosol] + Tyrosyl-Cysteinyl-Glycine [cytosol] → H+ [extracellular] + Tyrosyl-Cysteinyl-Glycine [extracellular]. Transport of TyrCysGly, Extracellular (reversible), encoded by SLC15A1 or SLC15A2.
- H+ [extracellular] + Tyrosyl-Cysteinyl-Threonine [extracellular] → H+ [cytosol] + Tyrosyl-Cysteinyl-Threonine [cytosol]. Transport of TyrCysThr, Extracellular, encoded by SLC15A1 or SLC15A2.
- H+ [cytosol] + Tyrosyl-Cysteinyl-Threonine [cytosol] → H+ [extracellular] + Tyrosyl-Cysteinyl-Threonine [extracellular]. Transport of TyrCysThr, Extracellular (reversible), encoded by SLC15A1 or SLC15A2.
- H+ [extracellular] + Tyrosyl-Glutamate [extracellular] → H+ [cytosol] + Tyrosyl-Glutamate [cytosol]. Transport of TyrGlu, Extracellular, encoded by SLC15A1 or SLC15A2.
- H+ [cytosol] + Tyrosyl-Glutamate [cytosol] → H+ [extracellular] + Tyrosyl-Glutamate [extracellular]. Transport of TyrGlu, Extracellular (reversible), encoded by SLC15A1 or SLC15A2.
- H+ [extracellular] + Tyrosyl-Leucyl-Arginine [extracellular] → H+ [cytosol] + Tyrosyl-Leucyl-Arginine [cytosol]. Transport of TyrLeuArg, Extracellular, encoded by SLC15A1 or SLC15A2.
- H+ [cytosol] + Tyrosyl-Leucyl-Arginine [cytosol] → H+ [extracellular] + Tyrosyl-Leucyl-Arginine [extracellular]. Transport of TyrLeuArg, Extracellular (reversible), encoded by SLC15A1 or SLC15A2.
- H+ [extracellular] + Tyrosyl-Phenylalanyl-Tyrosine [extracellular] → H+ [cytosol] + Tyrosyl-Phenylalanyl-Tyrosine [cytosol]. Transport of TyrPhetyr, Extracellular, encoded by SLC15A1 or SLC15A2.
- H+ [cytosol] + Tyrosyl-Phenylalanyl-Tyrosine [cytosol] → H+ [extracellular] + Tyrosyl-Phenylalanyl-Tyrosine [extracellular]. Transport of TyrPhetyr, Extracellular (reversible), encoded by SLC15A1 or SLC15A2.
- H+ [extracellular] + Tyrosyl-Threonine [extracellular] → H+ [cytosol] + Tyrosyl-Threonine [cytosol]. Transport of TyrThr, Extracellular, encoded by SLC15A1 or SLC15A2.
- H+ [cytosol] + Tyrosyl-Threonine [cytosol] → H+ [extracellular] + Tyrosyl-Threonine [extracellular]. Transport of TyrThr, Extracellular (reversible), encoded by SLC15A1 or SLC15A2.
- H+ [extracellular] + Tyrosyl-Tryptophanyl-Phenylalanine [extracellular] → H+ [cytosol] + Tyrosyl-Tryptophanyl-Phenylalanine [cytosol]. Transport of TyrTrpPhe, Extracellular, encoded by SLC15A1 or SLC15A2.
- H+ [cytosol] + Tyrosyl-Tryptophanyl-Phenylalanine [cytosol] → H+ [extracellular] + Tyrosyl-Tryptophanyl-Phenylalanine [extracellular]. Transport of TyrTrpPhe, Extracellular (reversible), encoded by SLC15A1 or SLC15A2.
- H+ [extracellular] + Tyrosyl-Tyrosine [extracellular] → H+ [cytosol] + Tyrosyl-Tyrosine [cytosol]. Transport of Tyrtyr, Extracellular, encoded by SLC15A1 or SLC15A2.
- H+ [cytosol] + Tyrosyl-Tyrosine [cytosol] → H+ [extracellular] + Tyrosyl-Tyrosine [extracellular]. Transport of Tyrtyr, Extracellular (reversible), encoded by SLC15A1 or SLC15A2.
- H+ [extracellular] + Tyrosyl-Valyl-Methionine [extracellular] → H+ [cytosol] + Tyrosyl-Valyl-Methionine [cytosol]. Transport of TyrValMet, Extracellular, encoded by SLC15A1 or SLC15A2.
- H+ [cytosol] + Tyrosyl-Valyl-Methionine [cytosol] → H+ [extracellular] + Tyrosyl-Valyl-Methionine [extracellular]. Transport of TyrValMet, Extracellular (reversible), encoded by SLC15A1 or SLC15A2.
- H+ [extracellular] + Valyl-Arginyl-Glycine [extracellular] → H+ [cytosol] + Valyl-Arginyl-Glycine [cytosol]. Transport of ValArgGly, Extracellular, encoded by SLC15A1 or SLC15A2.
- H+ [cytosol] + Valyl-Arginyl-Glycine [cytosol] → H+ [extracellular] + Valyl-Arginyl-Glycine [extracellular]. Transport of ValArgGly, Extracellular (reversible), encoded by SLC15A1 or SLC15A2.
- H+ [extracellular] + Valyl-Histidyl-Asparagine [extracellular] → H+ [cytosol] + Valyl-Histidyl-Asparagine [cytosol]. Transport of ValHisAsn, Extracellular, encoded by SLC15A1 or SLC15A2.
- H+ [cytosol] + Valyl-Histidyl-Asparagine [cytosol] → H+ [extracellular] + Valyl-Histidyl-Asparagine [extracellular]. Transport of ValHisAsn, Extracellular (reversible), encoded by SLC15A1 or SLC15A2.
- H+ [extracellular] + Valyl-Leucyl-Phenylalanine [extracellular] → H+ [cytosol] + Valyl-Leucyl-Phenylalanine [cytosol]. Transport of ValLeuPhe, Extracellular, encoded by SLC15A1 or SLC15A2.
- H+ [cytosol] + Valyl-Leucyl-Phenylalanine [cytosol] → H+ [extracellular] + Valyl-Leucyl-Phenylalanine [extracellular]. Transport of ValLeuPhe, Extracellular (reversible), encoded by SLC15A1 or SLC15A2.
- H+ [extracellular] + Valyl-Lysyl-Tyrosine [extracellular] → H+ [cytosol] + Valyl-Lysyl-Tyrosine [cytosol]. Transport of ValLystyr, Extracellular, encoded by SLC15A1 or SLC15A2.
- H+ [cytosol] + Valyl-Lysyl-Tyrosine [cytosol] → H+ [extracellular] + Valyl-Lysyl-Tyrosine [extracellular]. Transport of ValLystyr, Extracellular (reversible), encoded by SLC15A1 or SLC15A2.
- H+ [extracellular] + Valyl-Phenylalanyl-Arginine [extracellular] → H+ [cytosol] + Valyl-Phenylalanyl-Arginine [cytosol]. Transport of ValPheArg, Extracellular, encoded by SLC15A1 or SLC15A2.
- H+ [cytosol] + Valyl-Phenylalanyl-Arginine [cytosol] → H+ [extracellular] + Valyl-Phenylalanyl-Arginine [extracellular]. Transport of ValPheArg, Extracellular (reversible), encoded by SLC15A1 or SLC15A2.
- H+ [extracellular] + Valyl-Prolyl-Tryptophan [extracellular] → H+ [cytosol] + Valyl-Prolyl-Tryptophan [cytosol]. Transport of ValProTrp, Extracellular, encoded by SLC15A1 or SLC15A2.
- H+ [cytosol] + Valyl-Prolyl-Tryptophan [cytosol] → H+ [extracellular] + Valyl-Prolyl-Tryptophan [extracellular]. Transport of ValProTrp, Extracellular (reversible), encoded by SLC15A1 or SLC15A2.
- H+ [extracellular] + Valyl-Seryl-Arginine [extracellular] → H+ [cytosol] + Valyl-Seryl-Arginine [cytosol]. Transport of ValSerArg, Extracellular, encoded by SLC15A1 or SLC15A2.
- H+ [cytosol] + Valyl-Seryl-Arginine [cytosol] → H+ [extracellular] + Valyl-Seryl-Arginine [extracellular]. Transport of ValSerArg, Extracellular (reversible), encoded by SLC15A1 or SLC15A2.
- H+ [extracellular] + Valyl-Tryptophanyl-Phenylalanine [extracellular] → H+ [cytosol] + Valyl-Tryptophanyl-Phenylalanine [cytosol]. Transport of ValTrpPhe, Extracellular, encoded by SLC15A1 or SLC15A2.
- H+ [cytosol] + Valyl-Tryptophanyl-Phenylalanine [cytosol] → H+ [extracellular] + Valyl-Tryptophanyl-Phenylalanine [extracellular]. Transport of ValTrpPhe, Extracellular (reversible), encoded by SLC15A1 or SLC15A2.
- H+ [extracellular] + Valyl-Tryptophanyl-Valine [extracellular] → H+ [cytosol] + Valyl-Tryptophanyl-Valine [cytosol]. Transport of ValTrpVal, Extracellular, encoded by SLC15A1 or SLC15A2.
- H+ [cytosol] + Valyl-Tryptophanyl-Valine [cytosol] → H+ [extracellular] + Valyl-Tryptophanyl-Valine [extracellular]. Transport of ValTrpVal, Extracellular (reversible), encoded by SLC15A1 or SLC15A2.
- H+ [extracellular] + Valyl-Valine [extracellular] → H+ [cytosol] + Valyl-Valine [cytosol]. Transport of ValVal, Extracellular, encoded by SLC15A1 or SLC15A2.
- H+ [cytosol] + Valyl-Valine [cytosol] → H+ [extracellular] + Valyl-Valine [extracellular]. Transport of ValVal, Extracellular (reversible), encoded by SLC15A1 or SLC15A2.
- H+ [extracellular] + Tryptophanyl-Glycyl-Aspartate [extracellular] → H+ [cytosol] + Tryptophanyl-Glycyl-Aspartate [cytosol]. Transport of TrpGlyAsp, Extracellular, encoded by SLC15A1 or SLC15A2.
- H+ [cytosol] + Tryptophanyl-Glycyl-Aspartate [cytosol] → H+ [extracellular] + Tryptophanyl-Glycyl-Aspartate [extracellular]. Transport of TrpGlyAsp, Extracellular (reversible), encoded by SLC15A1 or SLC15A2.
- 2-Palmitoylglycerophosphocholine [extracellular] → 2-Palmitoylglycerophosphocholine [cytosol]. Transport of 2-Palmitoylglycerophosphocholine, no gene assigned.
- 2-Palmitoylglycerophosphocholine [cytosol] → 2-Palmitoylglycerophosphocholine [extracellular]. Transport of 2-Palmitoylglycerophosphocholine (reversible), no gene assigned.
- 1-Gamma-Linolenoyl-Cholesterol, Cholesterol-Ester (18:3, Delta 6, 9, 12) [extracellular] → 1-Gamma-Linolenoyl-Cholesterol, Cholesterol-Ester (18:3, Delta 6, 9, 12) [cytosol]. Transport of 1-Gamma-Linolenoyl-Cholesterol, Cholesterol-Ester (18:3, Delta 6, 9, 12), no gene assigned.
- 1-Gamma-Linolenoyl-Cholesterol, Cholesterol-Ester (18:3, Delta 6, 9, 12) [cytosol] → 1-Gamma-Linolenoyl-Cholesterol, Cholesterol-Ester (18:3, Delta 6, 9, 12) [lysosome]. Intracellular Transport of 1-Gamma-Linolenoyl-Cholesterol, Cholesterol-Ester (18:3, Delta 6, 9, 12), no gene assigned.
- 1-Gamma-Linolenoyl-Cholesterol, Cholesterol-Ester (18:3, Delta 6, 9, 12) [lysosome] → 1-Gamma-Linolenoyl-Cholesterol, Cholesterol-Ester (18:3, Delta 6, 9, 12) [cytosol]. Intracellular Transport of 1-Gamma-Linolenoyl-Cholesterol, Cholesterol-Ester (18:3, Delta 6, 9, 12) (reversible), no gene assigned.
- 1-Gamma-Linolenoyl-Cholesterol, Cholesterol-Ester (18:3, Delta 6, 9, 12) [cytosol] → 1-Gamma-Linolenoyl-Cholesterol, Cholesterol-Ester (18:3, Delta 6, 9, 12) [extracellular]. Transport of 1-Gamma-Linolenoyl-Cholesterol, Cholesterol-Ester (18:3, Delta 6, 9, 12) (reversible), no gene assigned.
- 1-Linoleoyl-Cholesterol, Cholesterol-Ester (18:2, Delta 9, 12) [extracellular] → 1-Linoleoyl-Cholesterol, Cholesterol-Ester (18:2, Delta 9, 12) [cytosol]. Transport of 1-Gamma-Linolenoyl-Cholesterol, Cholesterol-Ester (18:2, Delta 9, 12), no gene assigned.
- 1-Linoleoyl-Cholesterol, Cholesterol-Ester (18:2, Delta 9, 12) [cytosol] → 1-Linoleoyl-Cholesterol, Cholesterol-Ester (18:2, Delta 9, 12) [lysosome]. Intracellular Transport of 1-Linoleoyl-Cholesterol, Cholesterol-Ester (18:2, Delta 9, 12), no gene assigned.
- 1-Linoleoyl-Cholesterol, Cholesterol-Ester (18:2, Delta 9, 12) [lysosome] → 1-Linoleoyl-Cholesterol, Cholesterol-Ester (18:2, Delta 9, 12) [cytosol]. Intracellular Transport of 1-Linoleoyl-Cholesterol, Cholesterol-Ester (18:2, Delta 9, 12) (reversible), no gene assigned.
- 1-Linoleoyl-Cholesterol, Cholesterol-Ester (18:2, Delta 9, 12) [cytosol] → 1-Linoleoyl-Cholesterol, Cholesterol-Ester (18:2, Delta 9, 12) [extracellular]. Transport of 1-Gamma-Linolenoyl-Cholesterol, Cholesterol-Ester (18:2, Delta 9, 12) (reversible), no gene assigned.
- 1-Vaccenoyl-Cholesterol, Cholesterol-Ester (18:1, Delta 11) [extracellular] → 1-Vaccenoyl-Cholesterol, Cholesterol-Ester (18:1, Delta 11) [cytosol]. Transport of 1-Vaccenoyl-Cholesterol, Cholesterol-Ester (18:1, Delta 11), no gene assigned.
- 1-Vaccenoyl-Cholesterol, Cholesterol-Ester (18:1, Delta 11) [cytosol] → 1-Vaccenoyl-Cholesterol, Cholesterol-Ester (18:1, Delta 11) [lysosome]. Intracellular Transport of 1-Vaccenoyl-Cholesterol, Cholesterol-Ester (18:1, Delta 11), no gene assigned.
- 1-Vaccenoyl-Cholesterol, Cholesterol-Ester (18:1, Delta 11) [lysosome] → 1-Vaccenoyl-Cholesterol, Cholesterol-Ester (18:1, Delta 11) [cytosol]. Intracellular Transport of 1-Vaccenoyl-Cholesterol, Cholesterol-Ester (18:1, Delta 11) (reversible), no gene assigned.
- 1-Vaccenoyl-Cholesterol, Cholesterol-Ester (18:1, Delta 11) [cytosol] → 1-Vaccenoyl-Cholesterol, Cholesterol-Ester (18:1, Delta 11) [extracellular]. Transport of 1-Vaccenoyl-Cholesterol, Cholesterol-Ester (18:1, Delta 11) (reversible), no gene assigned.
- 1-Timnodnoyl-Cholesterol, Cholesterol-Ester (20:5, Delta 5,8,11,14,17) [extracellular] → 1-Timnodnoyl-Cholesterol, Cholesterol-Ester (20:5, Delta 5,8,11,14,17) [cytosol]. Transport of 1-Timnodnoyl-Cholesterol, Cholesterol-Ester (20:5, Delta 5, 8, 11, 14, 17), no gene assigned.
- 1-Timnodnoyl-Cholesterol, Cholesterol-Ester (20:5, Delta 5,8,11,14,17) [cytosol] → 1-Timnodnoyl-Cholesterol, Cholesterol-Ester (20:5, Delta 5,8,11,14,17) [lysosome]. Intracellular Transport of 1-Timnodnoyl-Cholesterol, Cholesterol-Ester (20:5, Delta 5, 8, 11, 14, 17), no gene assigned.
- 1-Timnodnoyl-Cholesterol, Cholesterol-Ester (20:5, Delta 5,8,11,14,17) [lysosome] → 1-Timnodnoyl-Cholesterol, Cholesterol-Ester (20:5, Delta 5,8,11,14,17) [cytosol]. Intracellular Transport of 1-Timnodnoyl-Cholesterol, Cholesterol-Ester (20:5, Delta 5, 8, 11, 14, 17) (reversible), no gene assigned.
- 1-Timnodnoyl-Cholesterol, Cholesterol-Ester (20:5, Delta 5,8,11,14,17) [cytosol] → 1-Timnodnoyl-Cholesterol, Cholesterol-Ester (20:5, Delta 5,8,11,14,17) [extracellular]. Transport of 1-Timnodnoyl-Cholesterol, Cholesterol-Ester (20:5, Delta 5, 8, 11, 14, 17) (reversible), no gene assigned.
- Cholesteryl Arachidonate, Cholesterol-Ester (20:4, Delta 5,8,11,14) [extracellular] → Cholesteryl Arachidonate, Cholesterol-Ester (20:4, Delta 5,8,11,14) [cytosol]. Transport of Cholesteryl Arachidonate, Cholesterol-Ester (20:4, Delta 5, 8, 11, 14), no gene assigned.
- Cholesteryl Arachidonate, Cholesterol-Ester (20:4, Delta 5,8,11,14) [cytosol] → Cholesteryl Arachidonate, Cholesterol-Ester (20:4, Delta 5,8,11,14) [lysosome]. Intracellular Transport of Cholesteryl Arachidonate, Cholesterol-Ester (20:4, Delta 5, 8, 11, 14), no gene assigned.
- Cholesteryl Arachidonate, Cholesterol-Ester (20:4, Delta 5,8,11,14) [lysosome] → Cholesteryl Arachidonate, Cholesterol-Ester (20:4, Delta 5,8,11,14) [cytosol]. Intracellular Transport of Cholesteryl Arachidonate, Cholesterol-Ester (20:4, Delta 5, 8, 11, 14) (reversible), no gene assigned.
- Cholesteryl Arachidonate, Cholesterol-Ester (20:4, Delta 5,8,11,14) [cytosol] → Cholesteryl Arachidonate, Cholesterol-Ester (20:4, Delta 5,8,11,14) [extracellular]. Transport of Cholesteryl Arachidonate, Cholesterol-Ester (20:4, Delta 5, 8, 11, 14) (reversible), no gene assigned.
- Cholesteryl Docosahexanoate, Cholesterol-Ester (22:6, Delta 4,7,10,13,16,19) [extracellular] → Cholesteryl Docosahexanoate, Cholesterol-Ester (22:6, Delta 4,7,10,13,16,19) [cytosol]. Transport of Cholesteryl Docosahexanoate, Cholesterol-Ester (22:6, Delta 4, 7, 10, 13, 16, 19), no gene assigned.
- Cholesteryl Docosahexanoate, Cholesterol-Ester (22:6, Delta 4,7,10,13,16,19) [cytosol] → Cholesteryl Docosahexanoate, Cholesterol-Ester (22:6, Delta 4,7,10,13,16,19) [lysosome]. Intracellular Transport of Cholesteryl Docosahexanoate, Cholesterol-Ester (22:6, Delta 4, 7, 10, 13, 16, 19), no gene assigned.
- Cholesteryl Docosahexanoate, Cholesterol-Ester (22:6, Delta 4,7,10,13,16,19) [lysosome] → Cholesteryl Docosahexanoate, Cholesterol-Ester (22:6, Delta 4,7,10,13,16,19) [cytosol]. Intracellular Transport of Cholesteryl Docosahexanoate, Cholesterol-Ester (22:6, Delta 4, 7, 10, 13, 16, 19) (reversible), no gene assigned.
- Cholesteryl Docosahexanoate, Cholesterol-Ester (22:6, Delta 4,7,10,13,16,19) [cytosol] → Cholesteryl Docosahexanoate, Cholesterol-Ester (22:6, Delta 4,7,10,13,16,19) [extracellular]. Transport of Cholesteryl Docosahexanoate, Cholesterol-Ester (22:6, Delta 4, 7, 10, 13, 16, 19) (reversible), no gene assigned.
- 1-Docosatetraenoyglycerophosphoethanolamine (22:4, Delta 7, 10, 13, 16) [extracellular] → 1-Docosatetraenoyglycerophosphoethanolamine (22:4, Delta 7, 10, 13, 16) [cytosol]. Transport of 1-Docosatetraenoyglycerophosphoethanolamine (22:4, Delta 7, 10, 13, 16), no gene assigned.
- 1-Docosatetraenoyglycerophosphoethanolamine (22:4, Delta 7, 10, 13, 16) [cytosol] → 1-Docosatetraenoyglycerophosphoethanolamine (22:4, Delta 7, 10, 13, 16) [extracellular]. Transport of 1-Docosatetraenoyglycerophosphoethanolamine (22:4, Delta 7, 10, 13, 16) (reversible), no gene assigned.
- Lysopc A C26:1 (Delta 5) [extracellular] → Lysopc A C26:1 (Delta 5) [cytosol]. Transport of Lysopc A C26:1 (Delta 5), no gene assigned.
- Lysopc A C26:1 (Delta 5) [cytosol] → Lysopc A C26:1 (Delta 5) [extracellular]. Transport of Lysopc A C26:1 (Delta 5) (reversible), no gene assigned.
- Lysopc A C28:1 (Delta 5) [extracellular] → Lysopc A C28:1 (Delta 5) [cytosol]. Transport of Lysopc A C28:1 (Delta 5), no gene assigned.
- Lysopc A C28:1 (Delta 5) [cytosol] → Lysopc A C28:1 (Delta 5) [extracellular]. Transport of Lysopc A C28:1 (Delta 5) (reversible), no gene assigned.
- Lysopc A C28:0 [extracellular] → Lysopc A C28:0 [cytosol]. Transport of Lysopc A C28:0, no gene assigned.
- Lysopc A C28:0 [cytosol] → Lysopc A C28:0 [extracellular]. Transport of Lysopc A C28:0 (reversible), no gene assigned.
- 3-Hydroxy Butyryl Carnitine [extracellular] → 3-Hydroxy Butyryl Carnitine [cytosol]. Transport of 3-Hydroxy Butyryl Carnitine, no gene assigned.
- 3-Hydroxy Butyryl Carnitine [cytosol] → 3-Hydroxy Butyryl Carnitine [extracellular]. Transport of 3-Hydroxy Butyryl Carnitine (reversible), no gene assigned.
- 3-Hydroxydodecanoylcarnitine [extracellular] → 3-Hydroxydodecanoylcarnitine [cytosol]. Transport of 3-Hydroxydodecanoylcarnitine, no gene assigned.
- 3-Hydroxydodecanoylcarnitine [cytosol] → 3-Hydroxydodecanoylcarnitine [extracellular]. Transport of 3-Hydroxydodecanoylcarnitine (reversible), no gene assigned.
- 3-Hydroxydecanoylcarnitine [extracellular] → 3-Hydroxydecanoylcarnitine [cytosol]. Transport of 3-Hydroxydecanoylcarnitine, no gene assigned.
- 3-Hydroxydecanoylcarnitine [cytosol] → 3-Hydroxydecanoylcarnitine [extracellular]. Transport of 3-Hydroxydecanoylcarnitine (reversible), no gene assigned.
- 3-Hydroxyhexadecenoylcarnitine [extracellular] → 3-Hydroxyhexadecenoylcarnitine [cytosol]. Transport of 3-Hydroxyhexadecenoylcarnitine, no gene assigned.
- 3-Hydroxyhexadecenoylcarnitine [cytosol] → 3-Hydroxyhexadecenoylcarnitine [extracellular]. Transport of 3-Hydroxyhexadecenoylcarnitine (reversible), no gene assigned.
- 3-Hydroxyhexadecanoylcarnitine [extracellular] → 3-Hydroxyhexadecanoylcarnitine [cytosol]. Transport of 3-Hydroxyhexadecanoylcarnitine, no gene assigned.
- 3-Hydroxyhexadecanoylcarnitine [cytosol] → 3-Hydroxyhexadecanoylcarnitine [extracellular]. Transport of 3-Hydroxyhexadecanoylcarnitine (reversible), no gene assigned.
- 3-Hydroxy-Isovaleryl Carnitine [extracellular] → 3-Hydroxy-Isovaleryl Carnitine [cytosol]. Transport of 3-Hydroxy-Isovaleryl Carnitine, no gene assigned.
- 3-Hydroxy-Isovaleryl Carnitine [cytosol] → 3-Hydroxy-Isovaleryl Carnitine [extracellular]. Transport of 3-Hydroxy-Isovaleryl Carnitine (reversible), no gene assigned.
- 3-Hydroxyoctadecadienoylcarnitine [extracellular] → 3-Hydroxyoctadecadienoylcarnitine [cytosol]. Transport of 3-Hydroxyoctadecadienoylcarnitine, no gene assigned.
- 3-Hydroxyoctadecadienoylcarnitine [cytosol] → 3-Hydroxyoctadecadienoylcarnitine [extracellular]. Transport of 3-Hydroxyoctadecadienoylcarnitine (reversible), no gene assigned.
- 3-Hydroxyoctadecanoyl Carnitine [extracellular] → 3-Hydroxyoctadecanoyl Carnitine [cytosol]. Transport of 3-Hydroxyoctadecanoyl Carnitine, no gene assigned.
- 3-Hydroxyoctadecanoyl Carnitine [cytosol] → 3-Hydroxyoctadecanoyl Carnitine [extracellular]. Transport of 3-Hydroxyoctadecanoyl Carnitine (reversible), no gene assigned.
- 3-Hydroxy-Octadecenoyl Carnitine [extracellular] → 3-Hydroxy-Octadecenoyl Carnitine [cytosol]. Transport of 3-Hydroxy-Octadecenoyl Carnitine, no gene assigned.